Fatty acid biosynthesis in Ketogulonicigenium robustum

Class: Lipid metabolism. Proteins placed by automatic annotation (unreviewed entries).

Member: enoyl-[acyl-carrier-protein] reductase (NADH) (EC 1.3.1.9). Genes: fabI (BVG79_00118, A0A1W6NW51), fabI (BVG79_00872, A0A1W6NYC7)
  a 2,3-saturated acyl-[ACP] + NAD(+) = a (2E)-enoyl-[ACP] + NADH + H(+) [RHEA:10240]
Member: beta-ketoacyl-[acyl-carrier-protein] synthase III (EC 2.3.1.180). Genes: fabH (BVG79_01194, A0A1W6NZM6)
  malonyl-[ACP] + acetyl-CoA + H(+) = 3-oxobutanoyl-[ACP] + CO2 + CoA [RHEA:12080]
Member: 3-oxoacyl-[acyl-carrier-protein] reductase (EC 1.1.1.100). Genes: fabG (BVG79_00907, A0A1W6NYJ9)
  a (3R)-hydroxyacyl-[ACP] + NADP(+) = a 3-oxoacyl-[ACP] + NADPH + H(+) [RHEA:17397]
Member: beta-ketoacyl-[acyl-carrier-protein] synthase I (EC 2.3.1.41); beta-ketoacyl-[acyl-carrier-protein] synthase II (EC 2.3.1.179). Genes: fabF (BVG79_00909, A0A1W6NYL4)
  a fatty acyl-[ACP] + malonyl-[ACP] + H(+) = a 3-oxoacyl-[ACP] + holo-[ACP] + CO2 [RHEA:22836]
  (9Z)-hexadecenoyl-[ACP] + malonyl-[ACP] + H(+) = 3-oxo-(11Z)-octadecenoyl-[ACP] + holo-[ACP] + CO2 [RHEA:55040]
Other members. Genes: fabA (BVG79_00120, A0A1W6NWJ4), acpP (BVG79_00908, A0A1W6NYT6), accB (BVG79_01461, A0A1W6P0L0)
